Organism: Sphingobacterium nematocida. Proteins placed by automatic annotation (unreviewed entries).

Member: aldose 1-epimerase (EC 5.1.3.3). Genes: SAMN05660841_03472 (A0A1T5FS54)
  alpha-D-glucose = beta-D-glucose [RHEA:10264]

Pathway: hexose metabolism (carbohydrate metabolism) in Sphingobacterium nematocida.
